fatty acid beta-oxidation (peroxisome, yeast) in Cladosiphon okamuranus
Subsystem of cokagem C.okamuranus carotenoid curated, a genome-scale metabolic model of Cladosiphon okamuranus. It holds 4 reactions and 18 genes.

1. 2,3,4-saturated fatty acyl-CoA synthetase
   a 2,3,4-saturated fatty acid + ATP + CoA → a 2,3,4-saturated fatty acyl CoA + diphosphate + AMP  (cytosol)
   Genes: (g7072.t1) or (g16711.t1) or (g17549.t1) or (g10473.t1) or (g7800.t1)

2. acyl-CoA oxidase
   oxygen + a 2,3,4-saturated fatty acyl CoA → hydrogen peroxide + a (2E)-alkan-2-enoyl-CoA  (cytosol)
   Genes: (g5605.t1) or (g7974.t1) or (g7974.t2) or (g18806.t1) or (g18806.t3) or (g18806.t2)

3. D-specific enoyl-CoA hydratase
   a (3R)-3-hydroxyacyl-CoA ⇌ a (2E)-alkan-2-enoyl-CoA + H2O  (cytosol)
   Genes: (g9620.t1) or (g10495.t1) or (g10495.t2)

4. 3-ketoacyl-CoA thiolase
   CoA + a 3-oxoacyl-CoA → a 2,3,4-saturated fatty acyl CoA + acetyl-CoA  (cytosol)
   Genes: (g14099.t1) or (g17267.t1) or (g13201.t1) or (g7984.t1)